Pathway: Valine, leucine and isoleucine biosynthesis - Thiocapsa bogorovii
KEGG pathway tbog00290
Organism: Thiocapsa bogorovii (Prokaryotes > Bacteria > other Gammaproteobacteria > Thiocapsa)
Projected from a reference pathway through KEGG orthologs, so not all of it need apply to this organism.
Class: Metabolism > Amino acid metabolism

[Valine/isoleucine biosynthesis, pyruvate => valine / 2-oxobutanoate => isoleucine (module M00019, complete in this genome)]
1) Pyruvate => (S)-2-Acetolactate. (S)-2-Acetolactate + CO2 <=> 2 Pyruvate (R00226, EC 2.2.1.6). Catalysed by acetolactate synthase I/II/III large subunit: ilvB (LT988_06320), LT988_22930; acetolactate synthase I/III small subunit: ilvN (LT988_22935).
2) (S)-2-Acetolactate <=> 3-Hydroxy-3-methyl-2-oxobutanoic acid (R05071, EC 1.1.1.86). Catalysed by ketol-acid reductoisomerase: ilvC (LT988_22940).
3) 3-Hydroxy-3-methyl-2-oxobutanoic acid <=> (R)-2,3-Dihydroxy-3-methylbutanoate. (R)-2,3-Dihydroxy-3-methylbutanoate + NADP+ <=> 3-Hydroxy-3-methyl-2-oxobutanoic acid + NADPH + H+ (R04440, EC 1.1.1.86). Catalysed by ketol-acid reductoisomerase: ilvC.
Alternative to steps 2-3: (S)-2-Acetolactate => (R)-2,3-Dihydroxy-3-methylbutanoate. (R)-2,3-Dihydroxy-3-methylbutanoate + NADP+ <=> (S)-2-Acetolactate + NADPH + H+ (R04439, EC 1.1.1.86). Catalysed by ketol-acid reductoisomerase: ilvC.
4) (R)-2,3-Dihydroxy-3-methylbutanoate => 3-Methyl-2-oxobutanoic acid. (R)-2,3-Dihydroxy-3-methylbutanoate <=> 3-Methyl-2-oxobutanoic acid + H2O (R04441, EC 4.2.1.9). Catalysed by dihydroxy-acid dehydratase: ilvD (LT988_23370).
5) 3-Methyl-2-oxobutanoic acid => L-Valine. L-Valine + 2-Oxoglutarate <=> 3-Methyl-2-oxobutanoic acid + L-Glutamate (R01214, EC 2.6.1.42). Catalysed by branched-chain amino acid aminotransferase: LT988_10280.
6) New starting compound: 2-Oxobutanoate => (S)-2-Aceto-2-hydroxybutanoate. Pyruvate + 2-Oxobutanoate <=> (S)-2-Aceto-2-hydroxybutanoate + CO2 (R08648, EC 2.2.1.6). Catalysed by acetolactate synthase I/II/III large subunit: ilvB, LT988_22930; acetolactate synthase I/III small subunit: ilvN.
7) (S)-2-Aceto-2-hydroxybutanoate <=> (R)-3-Hydroxy-3-methyl-2-oxopentanoate (R05069, EC 1.1.1.86). Catalysed by ketol-acid reductoisomerase: ilvC.
8) (R)-3-Hydroxy-3-methyl-2-oxopentanoate <=> (R)-2,3-Dihydroxy-3-methylpentanoate. (R)-2,3-Dihydroxy-3-methylpentanoate + NADP+ <=> (R)-3-Hydroxy-3-methyl-2-oxopentanoate + NADPH + H+ (R05068, EC 1.1.1.86). Catalysed by ketol-acid reductoisomerase: ilvC.
9) (R)-2,3-Dihydroxy-3-methylpentanoate => (S)-3-Methyl-2-oxopentanoic acid. (R)-2,3-Dihydroxy-3-methylpentanoate <=> (S)-3-Methyl-2-oxopentanoic acid + H2O (R05070, EC 4.2.1.9). Catalysed by dihydroxy-acid dehydratase: ilvD.
10) (S)-3-Methyl-2-oxopentanoic acid => L-Isoleucine. L-Isoleucine + 2-Oxoglutarate <=> (S)-3-Methyl-2-oxopentanoic acid + L-Glutamate (R02199, EC 2.6.1.42). Catalysed by branched-chain amino acid aminotransferase: LT988_10280.

[Isoleucine biosynthesis, pyruvate => 2-oxobutanoate (module M00535, complete in this genome)]
1) Pyruvate => (R)-2-Methylmalate. Acetyl-CoA + Pyruvate + H2O <=> (R)-2-Methylmalate + CoA (R07399, EC 2.3.3.21). Catalysed by (R)-citramalate synthase: LT988_16690.
2) (R)-2-Methylmalate => 2-Methylmaleate. (R)-2-Methylmalate <=> 2-Methylmaleate + H2O (R03896, EC 4.2.1.35). Catalysed by 3-isopropylmalate/(R)-2-methylmalate dehydratase large subunit: leuC (LT988_21350); 3-isopropylmalate/(R)-2-methylmalate dehydratase small subunit: leuD (LT988_21355).
3) 2-Methylmaleate => D-erythro-3-Methylmalate. 2-Methylmaleate + H2O <=> D-erythro-3-Methylmalate (R03898, EC 4.2.1.35). Catalysed by 3-isopropylmalate/(R)-2-methylmalate dehydratase large subunit: leuC; 3-isopropylmalate/(R)-2-methylmalate dehydratase small subunit: leuD.
4) D-erythro-3-Methylmalate => 2-Oxobutanoate. 2-Oxobutanoate + CO2 + NADH + H+ <=> D-erythro-3-Methylmalate + NAD+ (R00994, EC 1.1.1.85). Catalysed by 3-isopropylmalate dehydrogenase: leuB (LT988_21360).

[Leucine biosynthesis, 2-oxoisovalerate => 2-oxoisocaproate (module M00432, complete in this genome)]
1) 3-Methyl-2-oxobutanoic acid + Acetyl-CoA => alpha-Isopropylmalate. alpha-Isopropylmalate + CoA <=> Acetyl-CoA + 3-Methyl-2-oxobutanoic acid + H2O (R01213, EC 2.3.3.13). Catalysed by 2-isopropylmalate synthase: leuA (LT988_00780), LT988_09370.
2) alpha-Isopropylmalate <=> (2R,3S)-3-Isopropylmalate. alpha-Isopropylmalate <=> 2-Isopropylmaleate + H2O (R03968, EC 4.2.1.33). Catalysed by 3-isopropylmalate/(R)-2-methylmalate dehydratase large subunit: leuC; 3-isopropylmalate/(R)-2-methylmalate dehydratase small subunit: leuD. Then: (2R,3S)-3-Isopropylmalate <=> 2-Isopropylmaleate + H2O (R04001, EC 4.2.1.33). Catalysed by 3-isopropylmalate/(R)-2-methylmalate dehydratase large subunit: leuC; 3-isopropylmalate/(R)-2-methylmalate dehydratase small subunit: leuD.
3) (2R,3S)-3-Isopropylmalate => 4-Methyl-2-oxopentanoate. (2R,3S)-3-Isopropylmalate + NAD+ <=> (2S)-2-Isopropyl-3-oxosuccinate + NADH + H+ (R04426, EC 1.1.1.85). Catalysed by 3-isopropylmalate dehydrogenase: leuB. Then: 4-Methyl-2-oxopentanoate + CO2 <=> (2S)-2-Isopropyl-3-oxosuccinate (R01652). Non-enzymatic.

[Further reactions]
L-Threonine => 2-Oxobutanoate. L-Threonine <=> 2-Oxobutanoate + Ammonia (R00996, EC 4.3.1.19). Catalysed by threonine dehydratase: ilvA (LT988_14130).
L-Leucine <=> 4-Methyl-2-oxopentanoate. L-Leucine + 2-Oxoglutarate <=> 4-Methyl-2-oxopentanoate + L-Glutamate (R01090, EC 2.6.1.42). Catalysed by branched-chain amino acid aminotransferase: LT988_10280.

[Modules complete in this genome]
Valine/isoleucine biosynthesis, pyruvate => valine / 2-oxobutanoate => isoleucine (M00019)
Isoleucine biosynthesis, pyruvate => 2-oxobutanoate (M00535)
Isoleucine biosynthesis, threonine => 2-oxobutanoate => isoleucine (M00570)
Leucine biosynthesis, 2-oxoisovalerate => 2-oxoisocaproate (M00432)
